L-homocysteine biosynthesis in Drosophila hydei

Class: Amino-acid biosynthesis. Proteins placed by automatic annotation (unreviewed entries).

Sub-pathway: L-homocysteine from S-adenosyl-L-homocysteine
Step 1 of 1: adenosylhomocysteinase (EC 3.13.2.1). Genes: LOC111598333 (A0A6J1LQW5), LOC111602385 (A0A6J1M7K2), LOC111604753 (A0A6J1MGY5)
  S-adenosyl-L-homocysteine + H2O = L-homocysteine + adenosine [RHEA:21708]
